L-tryptophan degradation via kynurenine pathway in Agromyces aureus

Class: Amino-acid degradation. Proteins placed by automatic annotation (unreviewed entries).

Sub-pathway: L-kynurenine from L-tryptophan
Step 1 of 2: tryptophan 2,3-dioxygenase (EC 1.13.11.11). Genes: kynA (ATC03_17765, A0A191WIY3)
  L-tryptophan + O2 = N-formyl-L-kynurenine [RHEA:24536]
